EMBL GEMs Roseibacterium elongatum DSM 19469 DFL 43: Purine and Pyrimidine Biosynthesis
Organism: Roseibacterium elongatum DSM 19469 DFL 43
22 reactions and 21 genes.
The model file names no subsystems; reactions are grouped by the subsystem or pathway that their identifiers have in BiGG, VMH, KEGG or MetaCyc, so a group may be only a fragment of its pathway.

- L-Aspartate + GTP + IMP → N6-(1,2-Dicarboxyethyl)-AMP + GDP + 2 H+ + Phosphate in the cytosol. Adenylosuccinate synthase (EC 6.3.4.4), no gene assigned.
- N6-(1,2-Dicarboxyethyl)-AMP ⇌ AMP + Fumarate in the cytosol. Adenylsuccinate lyase (EC 4.3.2.2), encoded by WP_025313190.1.
- (S)-2-[5-Amino-1-(5-phospho-D-ribosyl)imidazole-4-carboxamido]succinate ⇌ 5-Amino-1-(5-Phospho-D-ribosyl)imidazole-4-carboxamide + Fumarate in the cytosol. Adenylosuccinate lyase (EC 4.3.2.2), encoded by WP_025313190.1.
- 10-Formyltetrahydrofolate + 5-Amino-1-(5-Phospho-D-ribosyl)imidazole-4-carboxamide ⇌ 5-Formamido-1-(5-phospho-D-ribosyl)imidazole-4-carboxamide + 5,6,7,8-Tetrahydrofolate in the cytosol. Phosphoribosylaminoimidazolecarboxamide formyltransferase (EC 2.1.2.3), encoded by WP_025311115.1.
- H2O + IMP ⇌ 5-Formamido-1-(5-phospho-D-ribosyl)imidazole-4-carboxamide in the cytosol. IMP cyclohydrolase (EC 3.5.4.10), encoded by WP_025311115.1.
- 10-Formyltetrahydrofolate + N1-(5-Phospho-D-ribosyl)glycinamide ⇌ N2-Formyl-N1-(5-phospho-D-ribosyl)glycinamide + H+ + 5,6,7,8-Tetrahydrofolate in the cytosol. Phosphoribosylglycinamide formyltransferase (EC 2.1.2.2), encoded by WP_025313084.1.
- ATP + N2-Formyl-N1-(5-phospho-D-ribosyl)glycinamide + L-Glutamine + H2O → ADP + 2-(Formamido)-N1-(5-phospho-D-ribosyl)acetamidine + L-Glutamate + H+ + Phosphate in the cytosol. Phosphoribosylformylglycinamidine synthase (EC 6.3.5.3), encoded by WP_025312631.1.
- 5-amino-1-(5-phospho-D-ribosyl)imidazole + ATP + Bicarbonate → 5-phosphoribosyl-5-carboxyaminoimidazole + ADP + H+ + Phosphate in the cytosol. Phosphoribosylaminoimidazole carboxylase (EC 6.3.4.18), encoded by WP_025312130.1.
- 5-amino-1-(5-phospho-D-ribosyl)imidazole-4-carboxylate ⇌ 5-phosphoribosyl-5-carboxyaminoimidazole in the cytosol. Phosphoribosylaminoimidazole carboxylase (mutase rxn) (EC 5.4.99.18), encoded by WP_025312131.1.
- L-Aspartate + Carbamoyl phosphate → N-Carbamoyl-L-aspartate + H+ + Phosphate in the cytosol. Aspartate carbamoyltransferase (EC 2.1.3.2), encoded by WP_084613626.1.
- (S)-Dihydroorotate + H2O ⇌ N-Carbamoyl-L-aspartate + H+ in the cytosol. Dihydroorotase (EC 3.5.2.3), encoded by WP_025311013.1 or WP_025312565.1.
- ATP + L-Glutamine + H2O + UTP → ADP + CTP + L-Glutamate + 2 H+ + Phosphate in the cytosol. CTP synthase (glutamine) (EC 6.3.4.2), encoded by WP_025310500.1.
- (S)-Dihydroorotate + Ubiquinone-8 → Orotate + Ubiquinol-8 in the cytosol. Dihydoorotic acid dehydrogenase (quinone8), encoded by WP_025313458.1.
- Orotidine 5'-phosphate + Diphosphate ⇌ Orotate + 5-Phospho-alpha-D-ribose 1-diphosphate in the cytosol. Orotate phosphoribosyltransferase (EC 2.4.2.10), encoded by WP_025312564.1.
- L-Glutamine + H2O + 5-Phospho-alpha-D-ribose 1-diphosphate → L-Glutamate + Diphosphate + 5-Phospho-beta-D-ribosylamine in the cytosol. Glutamine phosphoribosyldiphosphate amidotransferase (EC 2.4.2.14), encoded by WP_025313427.1 or WP_038651462.1.
- ATP + Glycine + 5-Phospho-beta-D-ribosylamine ⇌ ADP + N1-(5-Phospho-D-ribosyl)glycinamide + H+ + Phosphate in the cytosol. Phosphoribosylglycinamide synthase (EC 6.3.4.13), encoded by WP_025312169.1.
- (S)-Dihydroorotate + Menaquinone 8 → Menaquinol 8 + Orotate in the cytosol. Dihydroorotic acid (menaquinone-8), encoded by WP_025313458.1.
- H2O + IMP + NAD+ → H+ + NADH + Xanthosine 5'-phosphate in the cytosol. IMP dehydrogenase (EC 1.1.1.205), encoded by WP_025310912.1 or WP_025312994.1.
- ATP + Ammonium + Xanthosine 5'-phosphate → AMP + GMP + 2 H+ + Diphosphate in the cytosol. GMP synthase (EC 6.3.5.2), encoded by WP_025310601.1.
- ATP + L-Glutamine + H2O + Xanthosine 5'-phosphate → AMP + L-Glutamate + GMP + 2 H+ + Diphosphate in the cytosol. GMP synthase (EC 6.3.5.2), encoded by WP_025310601.1 or WP_038650431.1.
- H+ + Orotidine 5'-phosphate → CO2 + UMP in the cytosol. Orotidine-5'-phosphate decarboxylase (EC 4.1.1.23), encoded by WP_025311056.1.
- 5-amino-1-(5-phospho-D-ribosyl)imidazole-4-carboxylate + L-Aspartate + ATP → (S)-2-[5-Amino-1-(5-phospho-D-ribosyl)imidazole-4-carboxamido]succinate + ADP + H+ + Phosphate in the cytosol. Phosphoribosylaminoimidazolesuccinocarboxamide synthase (EC 6.3.2.6), encoded by WP_025312628.1.